Riboflavin biosynthesis in Bradyrhizobium canariense

Class: Cofactor biosynthesis. Proteins placed by automatic annotation (unreviewed entries).

Sub-pathway: 2-hydroxy-3-oxobutyl phosphate from D-ribulose 5-phosphate
Step 1 of 1: 3,4-dihydroxy-2-butanone-4-phosphate synthase (EC 4.1.99.12). Genes: SAMN05444158_6975 (A0A1H2BBY9)
  D-ribulose 5-phosphate = (2S)-2-hydroxy-3-oxobutyl phosphate + formate + H(+) [RHEA:18457]

Sub-pathway: 5-amino-6-(D-ribitylamino)uracil from GTP
Step 2 of 4: diaminohydroxyphosphoribosylaminopyrimidine deaminase (EC 3.5.4.26); 5-amino-6-(5-phosphoribosylamino)uracil reductase (EC 1.1.1.193). Genes: SAMN05444158_0930 (A0A1H1P9J1)
  2,5-diamino-6-hydroxy-4-(5-phosphoribosylamino)-pyrimidine + H2O + H(+) = 5-amino-6-(5-phospho-D-ribosylamino)uracil + NH4(+) [RHEA:21868]
  5-amino-6-(5-phospho-D-ribitylamino)uracil + NADP(+) = 5-amino-6-(5-phospho-D-ribosylamino)uracil + NADPH + H(+) [RHEA:17845]

Sub-pathway: riboflavin from 2-hydroxy-3-oxobutyl phosphate and 5-amino-6-(D-ribitylamino)uracil
Step 1 of 2: 6,7-dimethyl-8-ribityllumazine synthase (EC 2.5.1.78). Genes: ribH (SAMN05444158_0932, A0A1H1P9Q2), ribH (SAMN05444158_6391, A0A1H2AR36)
  (2S)-2-hydroxy-3-oxobutyl phosphate + 5-amino-6-(D-ribitylamino)uracil = 6,7-dimethyl-8-(1-D-ribityl)lumazine + phosphate + 2 H2O + H(+) [RHEA:26152]
